# Nicotinate and nicotinamide metabolism - Gamma proteobacterium HdN1
KEGG pathway gpb00760
Organism: Gamma proteobacterium HdN1 (Prokaryotes > Bacteria > other Gammaproteobacteria > unclassified Gammaproteobacteria)
Genes are placed on KEGG's reference pathway by orthology. The organism may not use every step.
Class: Metabolism > Metabolism of cofactors and vitamins

## NAD biosynthesis, aspartate => quinolinate => NAD (module M00115, complete in this genome)
(1) L-Aspartate => Iminoaspartate. L-Aspartate + Oxygen <=> Iminoaspartate + Hydrogen peroxide (R00481, EC 1.4.3.16). Catalysed by L-aspartate oxidase: nadB (HDN1F_08930).
(2) Iminoaspartate => Quinolinate. Quinolinate + 2 H2O + Orthophosphate <=> Iminoaspartate + Glycerone phosphate (R04292, EC 2.5.1.72). Catalysed by quinolinate synthase: nadA (HDN1F_32890).
(3) Quinolinate => Nicotinate D-ribonucleotide. Nicotinate D-ribonucleotide + Diphosphate + CO2 <=> Quinolinate + 5-Phospho-alpha-D-ribose 1-diphosphate (R03348, EC 2.4.2.19). Catalysed by nicotinate-nucleotide pyrophosphorylase (carboxylating): nadC (HDN1F_07550).
(4) Nicotinate D-ribonucleotide <=> Deamino-NAD+. ATP + Nicotinate D-ribonucleotide <=> Diphosphate + Deamino-NAD+ (R03005, EC 2.7.7.1, 2.7.7.18). Catalysed by nicotinate-nucleotide adenylyltransferase: nadD (HDN1F_04470); bifunctional NMN adenylyltransferase/nudix hydrolase: HDN1F_34070.
(5) Deamino-NAD+ => NAD+. ATP + Deamino-NAD+ + Ammonia <=> AMP + Diphosphate + NAD+ (R00189, EC 6.3.1.5). Catalysed by NAD+ synthase: nadE (HDN1F_08040).

## Further reactions
  Succinate semialdehyde => Succinate. Succinate semialdehyde + NAD+ + H2O <=> Succinate + NADH + H+ (R00713, EC 1.2.1.16). Catalysed by succinate-semialdehyde dehydrogenase / glutarate-semialdehyde dehydrogenase: gabD (HDN1F_25790).
  Succinate semialdehyde => Succinate. Succinate semialdehyde + NADP+ + H2O <=> Succinate + NADPH + H+ (R00714, EC 1.2.1.16, 1.2.1.79). Catalysed by succinate-semialdehyde dehydrogenase / glutarate-semialdehyde dehydrogenase: gabD.
  Nicotinate D-ribonucleotide => Nicotinate D-ribonucleoside. Nicotinate D-ribonucleotide + H2O <=> Nicotinate D-ribonucleoside + Orthophosphate (R03346, EC 3.1.3.5). Catalysed by 5'-nucleotidase: HDN1F_16760.
  Deamino-NAD+ => Nicotinate D-ribonucleotide. Deamino-NAD+ + H2O <=> AMP + Nicotinate D-ribonucleotide (R03004, EC 3.6.1.22). Catalysed by NAD+ diphosphatase: npy1 (HDN1F_16700).
  NAD+ => Nicotinamide D-ribonucleotide. NAD+ + H2O <=> AMP + Nicotinamide D-ribonucleotide (R00103, EC 3.6.1.22). Catalysed by NAD+ diphosphatase: npy1.
  Nicotinamide D-ribonucleotide <=> NAD+. ATP + Nicotinamide D-ribonucleotide <=> Diphosphate + NAD+ (R00137, EC 2.7.7.1, 2.7.7.18). Catalysed by nicotinate-nucleotide adenylyltransferase: nadD; bifunctional NMN adenylyltransferase/nudix hydrolase: HDN1F_34070.
  NAD+ => NADP+. ATP + NAD+ <=> ADP + NADP+ (R00104, EC 2.7.1.23). Catalysed by NAD+ kinase: HDN1F_10870.
  NAD+ => Nicotinamide. NAD+ + Histone N6-acetyl-L-lysine + H2O <=> Nicotinamide + Histone-L-lysine + O-Acetyl-ADP-ribose + H+ (R10633, EC 2.3.1.286). Catalysed by NAD-dependent protein deacetylase/lipoamidase: npd (HDN1F_12980).
  NAD+ => Nicotinamide. NAD+ + Protein N6-acetyl-L-lysine + H2O <=> Nicotinamide + Protein lysine + O-Acetyl-ADP-ribose + H+ (R10634, EC 2.3.1.286). Catalysed by NAD-dependent protein deacetylase/lipoamidase: npd.
  NAD+ <=> NADP+. NADPH + NAD+ + H+ <=> NADP+ + NADH + H+ (R13176, EC 7.1.1.1). Catalysed by proton-translocating NAD(P)+ transhydrogenase subunit alpha: pntA (HDN1F_25540), ald (HDN1F_25550); proton-translocating NAD(P)+ transhydrogenase subunit beta: pntB (HDN1F_25530).
  Nicotinamide D-ribonucleotide <=> Nicotinamide. Nicotinamide D-ribonucleotide + Diphosphate <=> Nicotinamide + 5-Phospho-alpha-D-ribose 1-diphosphate (R01271, EC 2.4.2.12). Catalysed by nicotinamide phosphoribosyltransferase: HDN1F_34060.
  Nicotinamide D-ribonucleotide => Nicotinate D-ribonucleotide. Nicotinamide D-ribonucleotide + H2O <=> Nicotinate D-ribonucleotide + Ammonia (R02322, EC 3.5.1.42). Catalysed by nicotinamide-nucleotide amidase: cinA (HDN1F_09720).
  Nicotinamide D-ribonucleotide => Nicotinamide-beta-riboside. Nicotinamide D-ribonucleotide + H2O <=> Nicotinamide-beta-riboside + Orthophosphate (R02323, EC 3.1.3.5). Catalysed by 5'-nucleotidase: HDN1F_16760.

## Modules complete in this genome
  NAD biosynthesis, aspartate => quinolinate => NAD (M00115)
